# Coenzyme metabolism > iron-sulfur cluster assembly machinery > plastidial SUF system > transfer phase > scaffold protein (NFU1/2/3)

Organism: Lonicera japonica
Source: MapMan bin assignment (PLAZA 5.0)

Genes assigned to this bin (3):
- Lj2A1210G30
- Lj9A300T37
- Lju50A10T17

Identifier: 7.11.1.2.2
Parent bin: Coenzyme metabolism > iron-sulfur cluster assembly machinery > plastidial SUF system > transfer phase
